EMBL GEMs Rhodospirillum rubrum ATCC 11170: Transport, extracellular
Organism: Rhodospirillum rubrum ATCC 11170
23 reactions and 15 genes.
The model file names no subsystems; reactions are grouped by the subsystem or pathway that their identifiers have in BiGG, VMH, KEGG or MetaCyc, so a group may be only a fragment of its pathway.

1. Acetoacetate transport via proton symport
   Acetoacetate [extracellular space] + H+ [extracellular space] <=> Acetoacetate [cytosol] + H+ [cytosol]
   Genes: YP_426469.1

2. Acetaldehyde reversible transport
   Acetaldehyde [extracellular space] <=> Acetaldehyde [cytosol]
   Genes: none (spontaneous)

3. Aspartate transport via proton symport (2 H)
   L-Aspartate [extracellular space] + 2 H+ [extracellular space] => L-Aspartate [cytosol] + 2 H+ [cytosol]
   Genes: YP_426525.1

4. Butyrate transport via proton symport, reversible
   Butyrate (n-C4:0) [extracellular space] + H+ [extracellular space] <=> Butyrate (n-C4:0) [cytosol] + H+ [cytosol]
   Genes: YP_426469.1

5. Benzoate transport (diffusion)
   Benzoate [extracellular space] <=> Benzoate [cytosol]
   Genes: none (spontaneous)

6. Choline transport via proton symport
   Choline [extracellular space] + H+ [extracellular space] <=> Choline [cytosol] + H+ [cytosol]

7. CO2 transporter via diffusion
   CO2 [extracellular space] <=> CO2 [cytosol]
   Genes: none (spontaneous)

8. D lactate transport via proton symport
   H+ [extracellular space] + D-Lactate [extracellular space] <=> H+ [cytosol] + D-Lactate [cytosol]
   Genes: YP_426497.1

9. Fumarate transport via proton symport (2 H)
   Fumarate [extracellular space] + 2 H+ [extracellular space] => Fumarate [cytosol] + 2 H+ [cytosol]
   Genes: YP_426525.1

10. Glycolate transport via proton symport, reversible
   Glycolate [extracellular space] + H+ [extracellular space] <=> Glycolate [cytosol] + H+ [cytosol]
   Genes: YP_426497.1

11. H2O transport via diffusion
   H2O [extracellular space] <=> H2O [cytosol]
   Genes: none (spontaneous)

12. H2St
   Hydrogen sulfide [extracellular space] <=> Hydrogen sulfide [cytosol]
   Genes: none (spontaneous)

13. Potassium reversible transport  via proton symport
   H+ [extracellular space] + Potassium [extracellular space] => H+ [cytosol] + Potassium [cytosol]
   Genes: YP_426222.1

14. Lactose transport via proton symport
   H+ [extracellular space] + Lactose [extracellular space] <=> H+ [cytosol] + Lactose [cytosol]

15. L lactate reversible transport via proton symport
   H+ [extracellular space] + L-Lactate [extracellular space] <=> H+ [cytosol] + L-Lactate [cytosol]
   Genes: YP_426497.1

16. Malate transport via proton symport (2 H)
   2 H+ [extracellular space] + L-Malate [extracellular space] => 2 H+ [cytosol] + L-Malate [cytosol]
   Genes: YP_426525.1

17. Sodium proton antiporter  HNA is 11
   Sodium [cytosol] + H+ [extracellular space] => H+ [cytosol] + Sodium [extracellular space]
   Genes: YP_426167.1 or YP_426438.1 or YP_426721.1 or YP_426722.1 or YP_426724.1 or YP_426726.1 or YP_426727.1 or YP_428626.1

18. Ammonia reversible transport
   Ammonium [extracellular space] <=> Ammonium [cytosol]
   Genes: YP_425645.1 (can also be spontaneous)

19. O2 transport  diffusion
   O2 [extracellular space] <=> O2 [cytosol]
   Genes: none (spontaneous)

20. Phosphate reversible transport via symport
   H+ [extracellular space] + Phosphate [extracellular space] <=> H+ [cytosol] + Phosphate [cytosol]
   Genes: YP_427121.1

21. SO4t4 2
   2 Sodium [extracellular space] + Sulfate [extracellular space] => 2 Sodium [cytosol] + Sulfate [cytosol]
   Genes: YP_428485.1

22. Spermidine transport out via proton antiport
   Spermidine [cytosol] + H+ [extracellular space] => H+ [cytosol] + Spermidine [extracellular space]

23. Succinate transport via proton symport (2 H)
   2 H+ [extracellular space] + Succinate [extracellular space] => 2 H+ [cytosol] + Succinate [cytosol]
   Genes: YP_426525.1